# protein > postranslational modification > kinase > receptor like cytoplasmatic kinase IX

Organism: Chlamydomonas reinhardtii
Source: MapMan bin assignment (MapMan 3, JGI v5.5)

Genes assigned to this bin (2):
- CHLRE_09g389450v5 (uncharacterized protein)
- CHLRE_04g219950v5 (uncharacterized protein)

Identifier: 29.4.1.59
Parent bin: protein > postranslational modification > kinase
